Choline biosynthesis III

Organism: Phaseolus vulgaris
Source: Plant Reactome R-PVU-1119276; GO: choline biosynthetic process (GO:0042425)

Inferred computationally, by protein orthology, from the curated rice pathway; names of forms and residue numbers follow that pathway's proteins.

Part of: Fatty acid and lipid metabolism

Steps in order:

(1) phosphoryl-choline+CTP->CDP-choline+diphosphate
Equation: ChoP + CTP -> CDP-Cho + PPi
Compartment: cytosol
Enzyme or catalyst: Homologues of choline-phosphate cytidylyltransferase, choline-phosphate cytidylyltransferase activity (EC 2.7.7.15)
Where:
  ChoP = phosphocholine
  CDP-Cho = CDP-choline
  Homologues of choline-phosphate cytidylyltransferase = any of LOC137833006, LOC137822059, LOC137824082
Follows, from another pathway: Choline biosynthesis I
Leads to: step 2

(2) CDP-choline+1,2-diacylglycerol->phosphatidylcholine+CMP
Equation: DAG + CDP-Cho -> PC + CMP
Compartment: cytosol
Enzyme or catalyst: Homologues of Diacylglycerol cholinephosphotransferase, diacylglycerol cholinephosphotransferase activity (EC 2.7.8.2)
Where:
  DAG = 1,2-diacyl-sn-glycerol
  PC = 1,2-diacyl-sn-glycero-3-phosphocholine
  CMP = cytidine 5'-monophosphate(2-)
  Homologues of Diacylglycerol cholinephosphotransferase = any of LOC137814771, LOC137806391
Leads to: step 3

(3) phosphatidylcholine+H2O->choline+1,2-diacylglycerol-3-phosphate
Equation: PC [cytosol] + H2O -> PA [cytosol] + Cho [cytosol]
Enzyme or catalyst: phospholipase D [cytosol], D-type glycerophospholipase activity (EC 3.1.4.4)
Where:
  PA = phosphatidate(2-)
  Cho = choline
  phospholipase D = any of Homologues of phospholipase D, PHAVU_002G2487000g, LOC137811377
  Homologues of phospholipase D = any of PLDDELTA, LOC137821991

Participating genes (12): LOC137806391, LOC137811377, LOC137814771, LOC137818122, LOC137821991, LOC137822059, LOC137824082, LOC137833006, LOC137836033, LOC137836034, PHAVU_002G2487000g, PLDDELTA